Organism: Candidatus Neomicrothrix parvicella RN1. Proteins placed by automatic annotation (unreviewed entries).

Sub-pathway: L-leucine from 3-methyl-2-oxobutanoate
Step 1 of 4: 2-isopropylmalate synthase (EC 2.3.3.13). Genes: leuA (BN381_450030, R4Z1C8)
  3-methyl-2-oxobutanoate + acetyl-CoA + H2O = (2S)-2-isopropylmalate + CoA + H(+) [RHEA:21524]
Step 2 of 4: 3-isopropylmalate dehydratase (EC 4.2.1.33). Genes: leuC (BN381_80133, R4Z4E6), leuD (BN381_80132, R4Z7J2)
  (2R,3S)-3-isopropylmalate = (2S)-2-isopropylmalate [RHEA:32287]
Step 4 of 4: branched-chain-amino-acid transaminase (EC 2.6.1.42). Genes: ilvE (BN381_330067, R4Z5X9)
  L-leucine + 2-oxoglutarate = 4-methyl-2-oxopentanoate + L-glutamate [RHEA:18321]
  L-valine + 2-oxoglutarate = 3-methyl-2-oxobutanoate + L-glutamate [RHEA:24813]
  L-isoleucine + 2-oxoglutarate = (S)-3-methyl-2-oxopentanoate + L-glutamate [RHEA:24801]
Step 4 of 4: branched-chain-amino-acid transaminase (EC 2.6.1.42). Genes: ilvE (BN381_80142, R4Z7J4)
  L-isoleucine + 2-oxoglutarate = (S)-3-methyl-2-oxopentanoate + L-glutamate [RHEA:24801]
  L-leucine + 2-oxoglutarate = 4-methyl-2-oxopentanoate + L-glutamate [RHEA:18321]
  L-valine + 2-oxoglutarate = 3-methyl-2-oxobutanoate + L-glutamate [RHEA:24813]

Pathway: L-leucine biosynthesis (amino-acid biosynthesis) in Candidatus Neomicrothrix parvicella RN1.
